Vitamin B6 metabolism - Phanerochaete carnosa
KEGG pathway pco00750
Organism: Phanerochaete carnosa (Eukaryotes > Fungi > Basidiomycetes > Agaricomycetes)
Genes are placed on KEGG's reference pathway by orthology. The organism may not use every step.
Class: Metabolism > Metabolism of cofactors and vitamins

[Reactions]
* 2-Oxo-3-hydroxy-4-phosphobutanoate <=> O-Phospho-4-hydroxy-L-threonine. O-Phospho-4-hydroxy-L-threonine + 2-Oxoglutarate <=> 2-Oxo-3-hydroxy-4-phosphobutanoate + L-Glutamate (R05085, EC 2.6.1.52). Catalysed by phosphoserine aminotransferase: PHACADRAFT_256348.
* Pyridoxine phosphate => Pyridoxal phosphate. Pyridoxine phosphate + Oxygen <=> Hydrogen peroxide + Pyridoxal phosphate (R00278, EC 1.4.3.5). Catalysed by pyridoxamine 5'-phosphate oxidase: PHACADRAFT_248698.
* D-Ribose 5-phosphate + D-Glyceraldehyde 3-phosphate + L-Glutamine => Pyridoxal phosphate. D-Ribose 5-phosphate + D-Glyceraldehyde 3-phosphate + L-Glutamine <=> Pyridoxal phosphate + L-Glutamate + 3 H2O + Orthophosphate (R10089, EC 4.3.3.6). Catalysed by pyridoxal 5'-phosphate synthase pdxS subunit: PHACADRAFT_256201.
* O-Phospho-4-hydroxy-L-threonine => 4-Hydroxy-L-threonine. O-Phospho-4-hydroxy-L-threonine + H2O <=> 4-Hydroxy-L-threonine + Orthophosphate (R05086, EC 4.2.3.1). Catalysed by threonine synthase: PHACADRAFT_119273.
* Pyridoxine <=> Pyridoxal. Pyridoxine + NADP+ <=> Pyridoxal + NADPH + H+ (R01708, EC 1.1.1.65). Catalysed by pyridoxine 4-dehydrogenase: PHACADRAFT_256231, PHACADRAFT_184323, PHACADRAFT_106317, PHACADRAFT_256235.
* Pyridoxal => Pyridoxal phosphate. ATP + Pyridoxal <=> ADP + Pyridoxal phosphate (R00174, EC 2.7.1.35). Catalysed by pyridoxine kinase: PHACADRAFT_264129.
* Pyridoxal phosphate => Pyridoxal. Pyridoxal phosphate + H2O <=> Pyridoxal + Orthophosphate (R00173, EC 3.1.3.74). Catalysed by pyridoxal phosphate phosphatase PHOSPHO2: PHACADRAFT_258253.
* Pyridoxine <=> Pyridoxal. Pyridoxine + Oxygen <=> Pyridoxal + Hydrogen peroxide (R01711, EC 1.4.3.5). Catalysed by pyridoxamine 5'-phosphate oxidase: PHACADRAFT_248698.
* Pyridoxine => Pyridoxine phosphate. ATP + Pyridoxine <=> ADP + Pyridoxine phosphate (R01909, EC 2.7.1.35). Catalysed by pyridoxine kinase: PHACADRAFT_264129.
* Pyridoxine phosphate => Pyridoxine. Pyridoxine + Orthophosphate <=> Pyridoxine phosphate + H2O (R01911, EC 3.1.3.74). Catalysed by pyridoxal phosphate phosphatase PHOSPHO2: PHACADRAFT_258253.
* Pyridoxamine phosphate => Pyridoxal phosphate. Pyridoxamine phosphate + H2O + Oxygen <=> Pyridoxal phosphate + Ammonia + Hydrogen peroxide (R00277, EC 1.4.3.5). Catalysed by pyridoxamine 5'-phosphate oxidase: PHACADRAFT_248698.
* Pyridoxamine <=> Pyridoxal. Pyridoxamine + H2O + Oxygen <=> Pyridoxal + Ammonia + Hydrogen peroxide (R01710, EC 1.4.3.5). Catalysed by pyridoxamine 5'-phosphate oxidase: PHACADRAFT_248698.
* Pyridoxamine => Pyridoxamine phosphate. ATP + Pyridoxamine <=> ADP + Pyridoxamine phosphate (R02493, EC 2.7.1.35). Catalysed by pyridoxine kinase: PHACADRAFT_264129.
* Pyridoxamine phosphate => Pyridoxamine. Pyridoxamine + Orthophosphate <=> Pyridoxamine phosphate + H2O (R02494, EC 3.1.3.74). Catalysed by pyridoxal phosphate phosphatase PHOSPHO2: PHACADRAFT_258253.
